Galactose metabolism in Sphingomonas parva (ex Maeng et al. 2020)

Class: Carbohydrate metabolism. Proteins placed by automatic annotation (unreviewed entries).

Member: UDP-glucose 4-epimerase (EC 5.1.3.2). Genes: galE (E2493_01570, A0A4Y8ZWV6)
  UDP-alpha-D-glucose = UDP-alpha-D-galactose [RHEA:22168]
